D-alanine biosynthesis in Gellertiella hungarica

Class: Amino-acid biosynthesis. Proteins placed by automatic annotation (unreviewed entries).

Sub-pathway: D-alanine from L-alanine
Step 1 of 1: alanine racemase (EC 5.1.1.1). Genes: GGR23_002772 (A0A7W6J692)
  L-alanine = D-alanine [RHEA:20249]
